L-tryptophan biosynthesis in Fragilariopsis cylindrus CCMP1102

Class: Amino-acid biosynthesis. Proteins placed by automatic annotation (unreviewed entries).

Sub-pathway: L-tryptophan from chorismate
Step 4 of 5: indole-3-glycerol-phosphate synthase (EC 4.1.1.48). Genes: FRACYDRAFT_270934 (A0A1E7EZG8), FRACYDRAFT_152224 (A0A1E7F669), FRACYDRAFT_179115 (A0A1E7FVA7), FRACYDRAFT_178087 (A0A1E7FWP8)
  1-(2-carboxyphenylamino)-1-deoxy-D-ribulose 5-phosphate + H(+) = (1S,2R)-1-C-(indol-3-yl)glycerol 3-phosphate + CO2 + H2O [RHEA:23476]
Step 5 of 5: tryptophan synthase (EC 4.2.1.20). Genes: FRACYDRAFT_251137 (A0A1E7EN07), FRACYDRAFT_169676 (A0A1E7FG17)
  (1S,2R)-1-C-(indol-3-yl)glycerol 3-phosphate + L-serine = D-glyceraldehyde 3-phosphate + L-tryptophan + H2O [RHEA:10532]

Not placed at a step:
Other members. Genes: FRACYDRAFT_179168 (A0A1E7FV90)
